# Vitamin B6 metabolism - Tenuifilum thalassicum
KEGG pathway ttz00750
Organism: Tenuifilum thalassicum (Prokaryotes > Bacteria > Bacteroidota > Tenuifilum)
The steps and any description are KEGG's general ones. This genome's genes are matched to them by orthology.
Class: Metabolism > Metabolism of cofactors and vitamins

## Pyridoxal phosphate biosynthesis, erythrose-4P => pyridoxal-P (module M00124, partly present)
1) D-Erythrose 4-phosphate <=> 4-Phospho-D-erythronate. Reaction R01825. No gene is listed for this step.
2) 4-Phospho-D-erythronate <=> 2-Oxo-3-hydroxy-4-phosphobutanoate. 4-Phospho-D-erythronate + NAD+ <=> 2-Oxo-3-hydroxy-4-phosphobutanoate + NADH + H+ (R04210, EC 1.1.1.290). Catalysed by erythronate-4-phosphate dehydrogenase: FHG85_08450.
3) 2-Oxo-3-hydroxy-4-phosphobutanoate <=> O-Phospho-4-hydroxy-L-threonine. O-Phospho-4-hydroxy-L-threonine + 2-Oxoglutarate <=> 2-Oxo-3-hydroxy-4-phosphobutanoate + L-Glutamate (R05085, EC 2.6.1.52). Catalysed by phosphoserine aminotransferase: serC (FHG85_09565).
4) O-Phospho-4-hydroxy-L-threonine => 2-Amino-3-oxo-4-phosphonooxybutyrate. Reaction R05681. No gene is listed for this step.
5) 2-Amino-3-oxo-4-phosphonooxybutyrate => 3-Amino-2-oxopropyl phosphate. Reaction R07406. No gene is listed for this step.
6) 3-Amino-2-oxopropyl phosphate => Pyridoxine phosphate. 3-Amino-2-oxopropyl phosphate + 1-Deoxy-D-xylulose 5-phosphate <=> Pyridoxine phosphate + Orthophosphate + 2 H2O (R05838, EC 2.6.99.2). Catalysed by pyridoxine 5-phosphate synthase: FHG85_01605.
7) Pyridoxine phosphate => Pyridoxal phosphate. Pyridoxine phosphate + Oxygen <=> Hydrogen peroxide + Pyridoxal phosphate (R00278, EC 1.4.3.5). Catalysed by pyridoxamine 5'-phosphate oxidase: pdxH (FHG85_10985).

## Further reactions
  O-Phospho-4-hydroxy-L-threonine => 4-Hydroxy-L-threonine. O-Phospho-4-hydroxy-L-threonine + H2O <=> 4-Hydroxy-L-threonine + Orthophosphate (R05086, EC 4.2.3.1). Catalysed by threonine synthase: thrC (FHG85_06340).
  Pyridoxine <=> Pyridoxal. Pyridoxine + Oxygen <=> Pyridoxal + Hydrogen peroxide (R01711, EC 1.4.3.5). Catalysed by pyridoxamine 5'-phosphate oxidase: pdxH.
  Pyridoxamine phosphate => Pyridoxal phosphate. Pyridoxamine phosphate + H2O + Oxygen <=> Pyridoxal phosphate + Ammonia + Hydrogen peroxide (R00277, EC 1.4.3.5). Catalysed by pyridoxamine 5'-phosphate oxidase: pdxH.
  Pyridoxamine <=> Pyridoxal. Pyridoxamine + H2O + Oxygen <=> Pyridoxal + Ammonia + Hydrogen peroxide (R01710, EC 1.4.3.5). Catalysed by pyridoxamine 5'-phosphate oxidase: pdxH.
